A KEGG organism pathway
Organism: Arvicanthis niloticus (African grass rat) (Eukaryotes > Animals > Mammals > Rodents)
Genes are placed on KEGG's reference pathway by orthology. The organism may not use every step.

Interactions and regulation (reference wiring, genes placed by orthology):
* 117715444 [KLRD1] activates Ptpn6 and Ptpn11.
* Ptpn11 inhibits Vav2/Vav1/Vav3, Lcp2 and Lat/Lat2 by dephosphorylation.
* Lcp2 activates Grb2.
* Grb2 activates Sos2/Sos1.
* Sos2/Sos1 activates Hras/Kras/Nras.
* Hras/Kras/Nras activates Braf/Raf1/Araf.
* Braf/Raf1/Araf activates Map2k1/Map2k2 by phosphorylation.
* Map2k1/Map2k2 activates Mapk3/Mapk1 by phosphorylation.
* Mapk3/Mapk1 acts indirectly on Tnf, Csf2 and Ifng.
* Ifng activates Ifngr1/Ifngr2 and Ifnar1 group (Ifnar1, Ifnar2, Ifngr1, Ifngr2).
* Ifngr1/Ifngr2 acts indirectly on Fas.
* Ifnar1 group acts indirectly on Tnfsf10.
* Tnfsf10 activates 117704975 [TNFRSF10A_B].
* Vav2/Vav1/Vav3 activates Rac1/Rac2/Rac3.
* Rac1/Rac2/Rac3 activates Pak1.
* Pak1 activates Map2k1/Map2k2 by phosphorylation.
* Lat/Lat2 activates Grb2.
* Ptpn6 inhibits Vav2/Vav1/Vav3, Lcp2 and Lat/Lat2 by dephosphorylation.
* Icam1/Icam2 activates the complex of Itgal + Itgb2.
* Icam1/Icam2 activates the complex of Itgb2 + Itgal.
* The complex of Itgb2 + Itgal activates Ptk2b and Vav2/Vav1/Vav3.
* Ptk2b activates Rac1/Rac2/Rac3.
* Lck activates Tyrobp by phosphorylation.
* Tyrobp activates Zap70 and Syk.
* Tyrobp binds 117715444 [KLRD1].
* Syk activates Pik3cb group (Pik3cb, Pik3ca, Pik3cd, Pik3r3, Pik3r2, Pik3r1) and Shc1 group (Shc1, Shc2, Shc3, Shc4).
* Syk activates Lcp2, Lat/Lat2 and Lat by phosphorylation.
* Shc1 group activates Grb2.
* Pik3cb group activates Rac1/Rac2/Rac3.
* Lat activates Grb2 and Plcg1/Plcg2.
* Zap70 activates Pik3cb group and Shc1 group.
* Zap70 activates Lcp2, Lat/Lat2 and Lat by phosphorylation.
* Sh3bp2 binds Vav2/Vav1/Vav3 and Plcg1/Plcg2.
* Plcg1/Plcg2 activates Vav2/Vav1/Vav3.
* Fyn activates Tyrobp, Fcer1g and Cd247 by phosphorylation.
* Cd247 activates Zap70 and Syk.
* Cd247 binds 117701000 [NCR1]/143440855 [NCR1], 117712745 [FCGR3] and Ncr3.
* Fcer1g activates Zap70 and Syk.
* Fcer1g binds 117701000 [NCR1]/143440855 [NCR1], 117712745 [FCGR3] and Ncr3.
* Cd48 activates Cd244.
* Cd244 activates Sh2d1a and Lat.
* Sh2d1a activates Fyn.
* Fyn activates Cd244 by phosphorylation.
* Hcst activates Plcg1/Plcg2, Pik3cb group and Grb2.
* Hcst binds Klrk1.
* Ppp3cb group (Ppp3cb, Ppp3cc, Ppp3ca, Ppp3r2, Ppp3r1, 117701820 [PPP3R]) activates Nfatc2/Nfatc1 by dephosphorylation.
* Nfatc2/Nfatc1 acts indirectly on Tnf and Csf2.
* Ifng group (Ifng, Ifnb1, 117708733 [IFNA], 117709002 [IFNA], 117709023 [IFNA], 117709053 [IFNA], 117709056 [IFNA], 117709071 [IFNA], 117709072 [IFNA], 117709075 [IFNA], 117709078 [IFNA], 117709079 [IFNA], 117709081 [IFNA], 117709083 [IFNA], 117709084 [IFNA], 117709085 [IFNA], 117709086 [IFNA], 117709102 [IFNA]) activates Ifnar1 group.
* Faslg activates Fas.
* 117705784 [GZMB]/117705880 [GZMB] activates Casp3 and Bid.

Genes:
* Pik3cb (117693421): phosphatidylinositol 4,5-bisphosphate 3-kinase catalytic subunit beta isoform [K00922; EC 2.7.1.153]
* Pik3ca (117706649): phosphatidylinositol 4,5-bisphosphate 3-kinase catalytic subunit alpha isoform [K00922; EC 2.7.1.153]
* Pik3cd (117708986): phosphatidylinositol 4,5-bisphosphate 3-kinase catalytic subunit delta isoform isoform X1 [K00922; EC 2.7.1.153]
* Plcg1 (117703352): 1-phosphatidylinositol 4,5-bisphosphate phosphodiesterase gamma-1 [K01116; EC 3.1.4.11]
* 117705784: granzyme B(G,H)-like [K01353; EC 3.4.21.79]
* 117705880: granzyme B(G,H)-like [K01353; EC 3.4.21.79]
* Casp3 (117721984): caspase-3 [K02187; EC 3.4.22.56]
* Pik3r3 (117708961): phosphatidylinositol 3-kinase regulatory subunit gamma isoform X1 [K02649]
* Pik3r2 (117721973): phosphatidylinositol 3-kinase regulatory subunit beta isoform X1 [K02649]
* Pik3r1 (117723761): phosphatidylinositol 3-kinase regulatory subunit alpha isoform X2 [K02649]
* Prkca (117709948): protein kinase C alpha type isoform X1 [K02677; EC 2.7.11.13]
* Hras (117706664): GTPase HRas isoform X1 [K02833]
* Sos2 (117716781): son of sevenless homolog 2 isoform X1 [K03099]
* Sos1 (117716983): son of sevenless homolog 1 isoform X1 [K03099]
* Tnf (117724681): tumor necrosis factor isoform X1 [K03156]
* Ppp3cb (117705132): serine/threonine-protein phosphatase 2B catalytic subunit beta isoform isoform X1 [K04348; EC 3.1.3.16]
* Ppp3cc (117705334): serine/threonine-protein phosphatase 2B catalytic subunit gamma isoform isoform X1 [K04348; EC 3.1.3.16]
* Ppp3ca (117706625): serine/threonine-protein phosphatase 2B catalytic subunit alpha isoform isoform X1 [K04348; EC 3.1.3.16]
* Grb2 (117711195): growth factor receptor-bound protein 2 [K04364]
* Braf (117721084): serine/threonine-protein kinase B-raf isoform X10 [K04365; EC 2.7.11.1]
* Raf1 (117715476): RAF proto-oncogene serine/threonine-protein kinase isoform X2 [K04366; EC 2.7.11.1]
* Map2k1 (117699009): dual specificity mitogen-activated protein kinase kinase 1 [K04368; EC 2.7.12.2]
* Map2k1 (143439404): dual specificity mitogen-activated protein kinase kinase 1 [K04368; EC 2.7.12.2]
* Map2k2 (117696143): dual specificity mitogen-activated protein kinase kinase 2 isoform X1 [K04369; EC 2.7.12.2]
* Map2k2 (143435803): dual specificity mitogen-activated protein kinase kinase 2 isoform X1 [K04369; EC 2.7.12.2]
* Mapk3 (117693439): mitogen-activated protein kinase 3 [K04371; EC 2.7.11.24]
* Mapk1 (117717711): mitogen-activated protein kinase 1 [K04371; EC 2.7.11.24]
* Faslg (117716367): tumor necrosis factor ligand superfamily member 6 isoform X1 [K04389]
* Fas (117700780): tumor necrosis factor receptor superfamily member 6 isoform X1 [K04390]
* Rac1 (117697870): ras-related C3 botulinum toxin substrate 1 isoform X1 [K04392]
* Rac1 (143438080): ras-related C3 botulinum toxin substrate 1 isoform X1 [K04392]
* Pak1 (117715539): serine/threonine-protein kinase PAK 1 [K04409; EC 2.7.11.1]
* Nfatc1 (117719854): nuclear factor of activated T-cells, cytoplasmic 1 isoform X1 [K04446]
* Ifng (117696651): interferon gamma [K04687]
* Ifng (143435727): interferon gamma [K04687]
* Tnfsf10 (117707211): tumor necrosis factor ligand superfamily member 10 [K04721]
* 117704975: tumor necrosis factor receptor superfamily member 10B-like [K04722]
* Bid (117715167): BH3-interacting domain death agonist [K04726]
* Ifnar1 (117718162): interferon alpha/beta receptor 1 isoform X1 [K05130]
* Ifnar2 (117718170): interferon alpha/beta receptor 2 [K05131]
* Ifngr1 (117701112): interferon gamma receptor 1 [K05132]
* Ifngr1 (143441018): interferon gamma receptor 1 [K05132]
* Ifngr2 (117718220): interferon gamma receptor 2 [K05133]
* 117708733: interferon alpha-12-like [K05414]
* 117709002: interferon alpha-12-like [K05414]
* 117709023: interferon alpha-9 [K05414]
* 117709053: interferon alpha-1-like [K05414]
* 117709056: interferon alpha-1-like isoform X1 [K05414]
* 117709071: interferon alpha-7-like [K05414]
* 117709072: interferon alpha-12-like [K05414]
* 117709075: interferon alpha-12-like [K05414]
* 117709078: interferon alpha-12-like [K05414]
* 117709079: interferon alpha-1 [K05414]
* 117709081: interferon alpha-12-like [K05414]
* 117709083: interferon alpha-12-like [K05414]
* 117709084: interferon alpha-7 [K05414]
* 117709085: interferon alpha-12-like [K05414]
* 117709086: interferon alpha-7-like [K05414]
* 117709102: interferon alpha-1-like [K05414]
* Ifnb1 (117709633): interferon beta [K05415]
* Csf2 (117711918): granulocyte-macrophage colony-stimulating factor [K05427]
* Ptpn6 (117714883): tyrosine-protein phosphatase non-receptor type 6 isoform X1 [K05697; EC 3.1.3.48]
* Fyn (117724160): tyrosine-protein kinase Fyn isoform X1 [K05703; EC 2.7.10.2]
* Itgal (117710925): integrin alpha-L isoform X1 [K05718]
* Vav2 (117703912): guanine nucleotide exchange factor VAV2 isoform X1 [K05730]
* Vav1 (117705309): proto-oncogene vav isoform X1 [K05730]
* Vav3 (117707010): guanine nucleotide exchange factor VAV3 isoform X1 [K05730]
* Syk (117714378): tyrosine-protein kinase SYK [K05855; EC 2.7.10.2]
* Lck (117708651): LOW QUALITY PROTEIN: tyrosine-protein kinase Lck [K05856; EC 2.7.10.2]
* Plcg2 (117723064): 1-phosphatidylinositol 4,5-bisphosphate phosphodiesterase gamma-2 [K05859; EC 3.1.4.11]
* Ptk2b (117705222): protein-tyrosine kinase 2-beta isoform X1 [K05871; EC 2.7.10.2]
* 117701820: serine/threonine-protein phosphatase 2B regulatory subunit [K06268]
* Ppp3r2 (117709539): calcineurin subunit B type 2 [K06268]
* Ppp3r1 (117712605): calcineurin subunit B type 1 [K06268]
* Shc1 (117706686): SHC-transforming protein 1 isoform X1 [K06279]
* Cd247 (117716585): T-cell surface glycoprotein CD3 zeta chain isoform X1 [K06453]
* 117712745: low affinity immunoglobulin gamma Fc region receptor IV-like [K06463]
* Itgb2 (117724530): integrin beta-2 [K06464]
* Cd48 (117721856): CD48 antigen [K06479]
* Icam1 (117714210): intercellular adhesion molecule 1 [K06490]
* 117715444: natural killer cells antigen CD94-like [K06516]
* Icam2 (117710756): intercellular adhesion molecule 2 [K06523]
* Cd244 (117721365): natural killer cell receptor 2B4 [K06582]
* Klrk1 (117715305): NKG2-D type II integral membrane protein [K06728]
* 117701000: natural cytotoxicity triggering receptor 1 isoform X1 [K06741]
* 143440855: natural cytotoxicity triggering receptor 1 [K06741]
* Ncr3 (117724269): natural cytotoxicity triggering receptor 3 [K06743]
* Ptpn11 (143437709): tyrosine-protein phosphatase non-receptor type 11 isoform X1 [K07293; EC 3.1.3.48]
* Zap70 (117722384): tyrosine-protein kinase ZAP-70 [K07360; EC 2.7.10.2]
* Lcp2 (117711096): lymphocyte cytosolic protein 2 isoform X1 [K07361]
* Lat (117693614): linker for activation of T-cells family member 1 [K07362]
* Prf1 (117724847): perforin-1 [K07818]
* Kras (117714902): GTPase KRas isoform X1 [K07827]
* Nras (117706966): GTPase NRas [K07828]
* Rac2 (117718817): ras-related C3 botulinum toxin substrate 2 [K07860]
* Rac3 (117710799): ras-related C3 botulinum toxin substrate 3 [K07861]
* Fcer1g (117721687): high affinity immunoglobulin epsilon receptor subunit gamma [K07983]
* Sh3bp2 (117712819): SH3-domain binding protein 2 [K07984]
* Hcst (117723866): hematopoietic cell signal transducer [K07988]
* Sh2d1a (117694767): SH2 domain-containing protein 1A [K07990]
* Tyrobp (117719835): TYRO protein tyrosine kinase binding protein [K07992]
* Araf (117694504): serine/threonine-protein kinase A-Raf isoform X2 [K08845; EC 2.7.11.1]
* Nfatc2 (117703908): nuclear factor of activated T-cells, cytoplasmic 2 isoform X1 [K17332]
* Shc2 (117696653): SHC-transforming protein 2 [K17447]
* Shc2 (143435897): SHC-transforming protein 2 [K17447]
* Shc3 (117713721): SHC-transforming protein 3 [K17448]
* Shc4 (117704137): SHC-transforming protein 4 [K17449]
* Prkcb (117717067): protein kinase C beta type isoform X1 [K19662; EC 2.7.11.13]
* Prkcg (117701003): protein kinase C gamma type isoform X1 [K19663; EC 2.7.11.13]
* Prkcg (143440904): protein kinase C gamma type [K19663; EC 2.7.11.13]
* Lat2 (117697679): linker for activation of T-cells family member 2 [K26356]

The pathway described above: Natural killer cell mediated cytotoxicity - Arvicanthis niloticus (African grass rat)
KEGG pathway anu04650
Class: Organismal Systems > Immune system

Natural killer (NK) cells are lymphocytes of the innate immune system that are involved in early defenses against both allogeneic (nonself) cells and autologous cells undergoing various forms of stress, such as infection with viruses, bacteria, or parasites or malignant transformation. Although NK cells do not express classical antigen receptors of the immunoglobulin gene family, such as the antibodies produced by B cells or the T cell receptor expressed by T cells, they are equipped with various receptors whose engagement allows them to discriminate between target and nontarget cells. Activating receptors bind ligands on the target cell surface and trigger NK cell activation and target cell lysis. However Inhibitory receptors recognize MHC class I molecules (HLA) and inhibit killing by NK cells by overruling the actions of the activating receptors. This inhibitory signal is lost when the target cells do not express MHC class I and perhaps also in cells infected with virus, which might inhibit MHC class I exprssion or alter its conformation. The mechanism of NK cell killing is the same as that used by the cytotoxic T cells generated in an adaptive immune response; cytotoxic granules are released onto the surface of the bound target cell, and the effector proteins they contain penetrate the cell membrane and induce programmed cell death.
